One subsystem of EMBL GEMs Tetrasphaera japonica T1 X7, a genome-scale metabolic model of Tetrasphaera japonica T1 X7: 29 reactions and 21 genes.
The model file names no subsystems; reactions are grouped by the subsystem or pathway that their identifiers have in BiGG, VMH, KEGG or MetaCyc, so a group may be only a fragment of its pathway.

1. Chloride transport out via proton antiport (2:1) (periplasm)
   H+ [cytosol] + 2 Chloride [periplasm] => 2 Chloride [cytosol] + H+ [periplasm]
   Genes: WP_048553383.1 or WP_048555656.1

2. Cobalt (Co+2) ABC transporter (periplasm)
   ATP [cytosol] + Co2+ [cytosol] + H2O [cytosol] => ADP [cytosol] + H+ [cytosol] + Phosphate [cytosol] + Co2+ [periplasm]
   Genes: WP_048555547.1

3. Cobalt (Co+2) transport out via proton antiport (periplasm)
   Co2+ [cytosol] + H+ [periplasm] => H+ [cytosol] + Co2+ [periplasm]
   Genes: WP_083454667.1

4. Copper (Cu+2) ABC transporter (periplasm), EC 3.6.3.4
   ATP [cytosol] + Cu2+ [cytosol] + H2O [cytosol] => ADP [cytosol] + H+ [cytosol] + Phosphate [cytosol] + Cu2+ [periplasm]
   Genes: WP_048555547.1

5. Glycosyl transferase
   Enterochelin + UDPglucose => H+ + UDP + Enterobactin monoglycosylated  (cytosol)

6. Glycosyl transferase
   UDPglucose + Enterobactin monoglycosylated => H+ + UDP + Salmochelin-S4  (cytosol)

7. Enterochelin transport (secretion periplasm)
   Enterochelin [periplasm] + H+ [periplasm] => H+ [cytosol] + Enterochelin [extracellular space]
   Genes: WP_048554108.1

8. Ferroxidase, EC 1.16.3.1
   4 Fe2+ + 4 H+ + O2 => 4 Fe3+ + 2 H2O  (periplasm)
   Genes: WP_053079937.1

9. Magnesium (Mg+2) ABC transporter (ubtake, periplasm), EC 3.6.3.2
   ATP [cytosol] + H2O [cytosol] + Magnesium [periplasm] => ADP [cytosol] + H+ [cytosol] + Magnesium [cytosol] + Phosphate [cytosol]
   Genes: WP_048552505.1 or WP_048554937.1 or WP_048555870.1 or WP_083454315.1

10. Sodium proton antiporter (H:NA is 2) (periplasm)
   Sodium [cytosol] + 2 H+ [periplasm] => 2 H+ [cytosol] + Sodium [periplasm]
   Genes: WP_048554986.1

11. Sodium transport out via proton antiport (cytoplasm to periplasm)
   Sodium [cytosol] + H+ [periplasm] => H+ [cytosol] + Sodium [periplasm]
   Genes: WP_048553326.1 or WP_083454350.1 or WP_083455015.1

12. Ammonia reversible transport (periplasm)
   Ammonium [periplasm] <=> Ammonium [cytosol]
   Genes: none (spontaneous)

13. NO transport (diffusion)
   Nitric oxide [periplasm] <=> Nitric oxide [cytosol]
   Genes: none (spontaneous)

14. O2 transport via diffusion (periplasm)
   O2 [periplasm] <=> O2 [cytosol]
   Genes: none (spontaneous)

15. Phosphate reversible transport via symport (periplasm)
   H+ [periplasm] + Phosphate [periplasm] <=> H+ [cytosol] + Phosphate [cytosol]
   Genes: WP_048554115.1

16. Salmochelin S4 transport secretion periplasm
   H+ [periplasm] + Salmochelin-S4 [periplasm] => H+ [cytosol] + Salmochelin-S4 [extracellular space]

17. Cadmium (Cd+2) ABC transporter (periplasm), EC 3.6.3.46
   ATP [cytosol] + Cadmium [cytosol] + H2O [cytosol] => ADP [cytosol] + H+ [cytosol] + Phosphate [cytosol] + Cadmium [periplasm]
   Genes: WP_048555547.1

18. Cadmium (+2) transport in via permease (no H+)
   Cadmium [periplasm] => Cadmium [cytosol]

19. Cadmium (Cd+2) transport out via proton antiport (periplasm)
   Cadmium [cytosol] + H+ [periplasm] => H+ [cytosol] + Cadmium [periplasm]
   Genes: WP_083454667.1

20. Potassium transport in via proton symport (periplasm)
   H+ [periplasm] + Potassium [periplasm] => H+ [cytosol] + Potassium [cytosol]
   Genes: WP_048554837.1 or WP_048555661.1 or WP_053080092.1

21. Potassium transport out via proton antiport (periplasm)
   Potassium [cytosol] + H+ [periplasm] => H+ [cytosol] + Potassium [periplasm]
   Genes: WP_083454350.1 or WP_083455015.1

22. Manganese (Mn+2) transport out via proton antiport (periplasm)
   Mn2+ [cytosol] + H+ [periplasm] => H+ [cytosol] + Mn2+ [periplasm]
   Genes: WP_083454667.1

23. Manganese Mn2 transport via ABC system periplasm, EC 3.6.3.35
   ATP [cytosol] + H2O [cytosol] + Mn2+ [periplasm] => ADP [cytosol] + H+ [cytosol] + Mn2+ [cytosol] + Phosphate [cytosol]
   Genes: WP_048551644.1 and WP_048555033.1 and WP_048555035.1

24. Nickle (Ni+2) ABC transporter (periplasm), EC 3.6.3.24
   ATP [cytosol] + H2O [cytosol] + Nickel [cytosol] => ADP [cytosol] + H+ [cytosol] + Phosphate [cytosol] + Nickel [periplasm]
   Genes: WP_048555547.1

25. Nickel transport via ABC system (uptake, periplasm), EC 3.6.3.24
   ATP [cytosol] + H2O [cytosol] + Nickel [periplasm] => ADP [cytosol] + H+ [cytosol] + Nickel [cytosol] + Phosphate [cytosol]
   Genes: WP_048555870.1

26. Nickle (Ni+2) transport out via proton antiport (periplasm)
   Nickel [cytosol] + H+ [periplasm] => H+ [cytosol] + Nickel [periplasm]
   Genes: WP_083454667.1

27. Zinc (Zn+2) ABC transporter, efflux (periplasm), EC 3.6.3.5
   ATP [cytosol] + H2O [cytosol] + Zinc [cytosol] => ADP [cytosol] + H+ [cytosol] + Phosphate [cytosol] + Zinc [periplasm]
   Genes: WP_048555547.1

28. Zinc (Zn+2) transport via ABC system (periplasm), EC 3.6.3.5
   ATP [cytosol] + H2O [cytosol] + Zinc [periplasm] => ADP [cytosol] + H+ [cytosol] + Phosphate [cytosol] + Zinc [cytosol]
   Genes: WP_048551644.1 and WP_048555033.1 and WP_048555035.1

29. Zinc (Zn+2) transport out via proton antiport (periplasm)
   Zinc [cytosol] + H+ [periplasm] => H+ [cytosol] + Zinc [periplasm]
   Genes: WP_083454667.1

Subsystem: Inorganic Ion Transport and Metabolism